MapMan bin: Protein biosynthesis > translation initiation > Pre-Initiation Complex (PIC) module > eIF3 mRNA-to-PIC binding complex > component eIF3e
Species: Panicum hallii
Database: MapMan bin assignment (PLAZA 5.0)
Identifier: 17.4.1.3.5
Parent bin: Protein biosynthesis > translation initiation > Pre-Initiation Complex (PIC) module > eIF3 mRNA-to-PIC binding complex

Genes assigned to this bin (3):
- Pahal.2G092100
- Pahal.2G091600
- Pahal.2G091400
